Organism: Sphingomonas yantingensis. Proteins placed by automatic annotation (unreviewed entries).

Sub-pathway: (R)-pantoate from 3-methyl-2-oxobutanoate
Step 1 of 2: 3-methyl-2-oxobutanoate hydroxymethyltransferase (EC 2.1.2.11). Genes: panB (FHR19_001825, A0A7W9APY6)
  (6R)-5,10-methylene-5,6,7,8-tetrahydrofolate + 3-methyl-2-oxobutanoate + H2O = 2-dehydropantoate + (6S)-5,6,7,8-tetrahydrofolate [RHEA:11824]

Sub-pathway: (R)-pantothenate from (R)-pantoate and beta-alanine
Step 1 of 1: pantoate--beta-alanine ligase (AMP-forming) (EC 6.3.2.1). Genes: panC (FHR19_001703, A0A7W9APR7)
  (R)-pantoate + beta-alanine + ATP = (R)-pantothenate + AMP + diphosphate + H(+) [RHEA:10912]

Pathway: (R)-pantothenate biosynthesis (cofactor biosynthesis) in Sphingomonas yantingensis.
